Lipopolysaccharide biosynthesis in Poseidonibacter parvus

Class: Bacterial outer membrane biogenesis. Proteins placed by automatic annotation (unreviewed entries).

Member: 3-deoxy-8-phosphooctulonate synthase (EC 2.5.1.55). Genes: LPB137_10135 (A0A1P8KNQ9)
  D-arabinose 5-phosphate + phosphoenolpyruvate + H2O = 3-deoxy-alpha-D-manno-2-octulosonate-8-phosphate + phosphate [RHEA:14053]
